EMBL GEMs Peptoanaerobacter stomatis CM2: Histidine metabolism
Organism: Peptoanaerobacter stomatis CM2
4 reactions and 5 genes.
The model file names no subsystems; reactions are grouped by the subsystem or pathway that their identifiers have in BiGG, VMH, KEGG or MetaCyc, so a group may be only a fragment of its pathway.

- L-Histidine => Ammonium + Urocanate in the cytosol. Histidase r (EC 4.3.1.3), encoded by WP_009527585.1 or WP_009527996.1.
- H2O + Urocanate => 4-Imidazolone-5-propanoate in the cytosol. Urocanase (EC 4.2.1.49), encoded by WP_009527571.1.
- H2O + 4-Imidazolone-5-propanoate => H+ + N-Formimidoyl-L-glutamate in the cytosol. Imidazolonepropionase (EC 3.5.2.7), encoded by WP_009527572.1.
- ATP + Alpha-D-Ribose 5-phosphate <=> AMP + H+ + 5-Phospho-alpha-D-ribose 1-diphosphate in the cytosol. Phosphoribosylpyrophosphate synthetase (EC 2.7.6.1), encoded by WP_009527035.1.